EMBL GEMs Alkalibacterium subtropicum DSM 23664: Reactions with no subsystem
Organism: Alkalibacterium subtropicum DSM 23664
10 reactions and 6 genes.

1. LL-diaminopimelate aminotransferase, EC 2.6.1.83
   LL-2,6-Diaminoheptanedioate + 2-Oxoglutarate => L-Glutamate + H+ + H2O + 2,3,4,5-Tetrahydrodipicolinate  (cytosol)

2. Biomass reaction
   0.000215957 10-Formyltetrahydrofolate + 0.497466 L-Alanine + 0.000215957 S-Adenosyl-L-methionine + 0.286451 L-Arginine + 0.233442 L-Asparagine + 0.233442 L-Aspartate + 52.4155 ATP + 0.00504062 Calcium + 0.00504062 Chloride + 0.000557809 Coenzyme A + 9.68419e-05 Co2+ + 0.129292 CTP + 0.000686609 Cu2+ + 0.0886878 L-Cysteine + 0.0253397 DATP + 0.0261638 DCTP + 0.0261638 DGTP + 0.0253397 DTTP + 0.000215957 Flavin adenine dinucleotide oxidized + 0.00650293 Fe2+ + 0.00756142 Fe3+ + 0.254849 L-Glutamine + 0.254849 L-Glutamate + 0.59329 Glycine + 0.208303 GTP + 47.0666 H2O + 0.0917461 L-Histidine + 0.281354 L-Isoleucine + 0.189029 Potassium + 0.436303 L-Leucine + 0.332324 L-Lysine + 0.148832 L-Methionine + 0.00840103 Magnesium + 0.000215957 5,10-Methylenetetrahydrofolate + 0.000669178 Mn2+ + 9.68419e-05 Menaquinol 8 + 0.00177318 Nicotinamide adenine dinucleotide + 0.000432883 Nicotinamide adenine dinucleotide phosphate + 0.179414 L-Phenylalanine + 0.214074 L-Proline + 0.000215957 Pyridoxal 5'-phosphate + 0.000215957 Riboflavin + 0.208977 L-Serine + 0.004201 Sulfate + 0.000215957 5,6,7,8-Tetrahydrofolate + 0.000215957 Thiamine diphosphate + 0.245675 L-Threonine + 0.0550478 L-Tryptophan + 0.133541 L-Tyrosine + 0.0968419 Undecaprenyl-diphospho-N-acetylmuramoyl-(N-acetylglucosamine)-L-ala-D-glu-meso-2,6-diaminopimeloyl-D-ala-D-ala + 0.139553 UTP + 0.409798 L-Valine + 0.000330231 Zinc => 52.2462 ADP + 52.2462 H+ + 52.242 Phosphate + 0.749462 Diphosphate  (cytosol)

3. Glutathione peroxidase
   Oxidized glutathione + 2 H2O <=> 2 Reduced glutathione + Hydrogen peroxide  (extracellular space)
   Genes: WP_091528466.1

4. 3 hydroxyacyl CoA dehydrogenase  acetoacetyl CoA
   Acetoacetyl-CoA + H+ + Nicotinamide adenine dinucleotide - reduced <=> Nicotinamide adenine dinucleotide + S 3 Hydroxybutyryl CoA  (cytosol)

5. 3 hydroxyacyl CoA dehydratase  3 hydroxybutanoyl CoA
   S 3 Hydroxybutyryl CoA <=> Crotonoyl-CoA + H2O  (cytosol)

6. Hydroxymethylglutaryl CoA synthase (ir), EC 2.3.3.10
   Acetoacetyl-CoA + Acetyl-CoA + H2O => Coenzyme A + H+ + Hydroxymethylglutaryl CoA  (cytosol)
   Genes: WP_091531025.1

7. Hydroxymethylglutaryl CoA reductase (ir), EC 1.1.1.34
   2 H+ + 2 Nicotinamide adenine dinucleotide phosphate - reduced + Hydroxymethylglutaryl CoA => Coenzyme A + 2 Nicotinamide adenine dinucleotide phosphate + R Mevalonate  (cytosol)
   Genes: WP_091531050.1

8. Nicotinate phosphoribosyltransferase
   Nicotinate D-ribonucleotide + Diphosphate <=> H+ + Nicotinate + 5-Phospho-alpha-D-ribose 1-diphosphate  (cytosol)
   Genes: WP_091529589.1

9. Phosphoglycerate mutase, EC 5.4.2.12
   3-Phospho-D-glycerate <=> D-Glycerate 2-phosphate  (cytosol)
   Genes: WP_091529836.1 or WP_091529848.1

10. SCYSSL
   2 Reduced glutathione + S-Sulfo-L-cysteine <=> L-Cysteine + Oxidized glutathione + H+ + Sulfite  (cytosol)

Genes: WP_091528466.1, WP_091531050.1, WP_091531025.1, WP_091529589.1, WP_091529836.1, WP_091529848.1